Fatty acid beta-oxidation in Leptospira santarosai str. MOR084

Class: Lipid metabolism. Proteins placed by automatic annotation (unreviewed entries).

Other members. Genes: LEP1GSC179_3811 (A0A0E2BP23)
